A KEGG organism pathway
Organism: Parabacteroides faecis (Prokaryotes > Bacteria > Bacteroidota > Parabacteroides)
The steps and any description are KEGG's general ones. This genome's genes are matched to them by orthology.

## Reaction sequence 1 (genes listed for only part of it)
1. D-Glyceraldehyde 3-phosphate + Pyruvate <=> 1-Deoxy-D-xylulose 5-phosphate. Pyruvate + D-Glyceraldehyde 3-phosphate <=> 1-Deoxy-D-xylulose 5-phosphate + CO2 (R05636, EC 2.2.1.7). Catalysed by 1-deoxy-D-xylulose-5-phosphate synthase: dxs (NXY11_24065).
2. 1-Deoxy-D-xylulose 5-phosphate => 2-C-Methyl-D-erythritol 4-phosphate. 2-C-Methyl-D-erythritol 4-phosphate + NADP+ <=> 1-Deoxy-D-xylulose 5-phosphate + NADPH + H+ (R05688, EC 1.1.1.267). Catalysed by 1-deoxy-D-xylulose-5-phosphate reductoisomerase: NXY11_13840.
3. 2-C-Methyl-D-erythritol 4-phosphate => 4-(Cytidine 5'-diphospho)-2-C-methyl-D-erythritol. 2-C-Methyl-D-erythritol 4-phosphate + CTP <=> 4-(Cytidine 5'-diphospho)-2-C-methyl-D-erythritol + Diphosphate (R05633, EC 2.7.7.60). Catalysed by 2-C-methyl-D-erythritol 4-phosphate cytidylyltransferase: NXY11_18940.
4. 4-(Cytidine 5'-diphospho)-2-C-methyl-D-erythritol => 2-Phospho-4-(cytidine 5'-diphospho)-2-C-methyl-D-erythritol. 4-(Cytidine 5'-diphospho)-2-C-methyl-D-erythritol + ATP <=> 2-Phospho-4-(cytidine 5'-diphospho)-2-C-methyl-D-erythritol + ADP (R05634, EC 2.7.1.148). Catalysed by 4-diphosphocytidyl-2-C-methyl-D-erythritol kinase: ispE (NXY11_08410).
5. 2-Phospho-4-(cytidine 5'-diphospho)-2-C-methyl-D-erythritol => 2-C-Methyl-D-erythritol 2,4-cyclodiphosphate. 2-Phospho-4-(cytidine 5'-diphospho)-2-C-methyl-D-erythritol <=> 2-C-Methyl-D-erythritol 2,4-cyclodiphosphate + CMP (R05637, EC 4.6.1.12). Catalysed by 2-C-methyl-D-erythritol 2,4-cyclodiphosphate synthase: ispF (NXY11_23755).
6. 2-C-Methyl-D-erythritol 2,4-cyclodiphosphate => 1-Hydroxy-2-methyl-2-butenyl 4-diphosphate. 2-C-Methyl-D-erythritol 2,4-cyclodiphosphate + 2 Reduced ferredoxin <=> 1-Hydroxy-2-methyl-2-butenyl 4-diphosphate + H2O + 2 Oxidized ferredoxin (R08689, EC 1.17.7.1). Catalysed by (E)-4-hydroxy-3-methylbut-2-enyl-diphosphate synthase: NXY11_22920. Alternatively: 1-Hydroxy-2-methyl-2-butenyl 4-diphosphate + H2O + Oxidized flavodoxin <=> 2-C-Methyl-D-erythritol 2,4-cyclodiphosphate + Reduced flavodoxin (R10859, EC 1.17.7.3). Catalysed by (E)-4-hydroxy-3-methylbut-2-enyl-diphosphate synthase: NXY11_22920.
7. 1-Hydroxy-2-methyl-2-butenyl 4-diphosphate => Isopentenyl diphosphate. 1-Hydroxy-2-methyl-2-butenyl 4-diphosphate + 2 Reduced ferredoxin + 2 H+ <=> Isopentenyl diphosphate + 2 Oxidized ferredoxin + H2O (R05884, EC 1.17.7.4). Catalysed by 4-hydroxy-3-methylbut-2-en-1-yl diphosphate reductase: NXY11_16575.
8. Isopentenyl diphosphate <=> Dimethylallyl diphosphate. Reaction R01123. No gene is listed for this step.

## Reaction sequence 2
1. Dimethylallyl diphosphate + Isopentenyl diphosphate => Geranyl diphosphate. Dimethylallyl diphosphate + Isopentenyl diphosphate <=> Diphosphate + Geranyl diphosphate (R01658, EC 2.5.1.1). Catalysed by geranylgeranyl diphosphate synthase, type II: NXY11_16595.
2. Geranyl diphosphate + Isopentenyl diphosphate => trans,trans-Farnesyl diphosphate. Geranyl diphosphate + Isopentenyl diphosphate <=> Diphosphate + trans,trans-Farnesyl diphosphate (R02003, EC 2.5.1.10). Catalysed by geranylgeranyl diphosphate synthase, type II: NXY11_16595.
3. trans,trans-Farnesyl diphosphate + Isopentenyl diphosphate => Geranylgeranyl diphosphate. trans,trans-Farnesyl diphosphate + Isopentenyl diphosphate <=> Diphosphate + Geranylgeranyl diphosphate (R02061, EC 2.5.1.29). Catalysed by geranylgeranyl diphosphate synthase, type II: NXY11_16595.

## Further reactions
  1-Hydroxy-2-methyl-2-butenyl 4-diphosphate => Dimethylallyl diphosphate. Dimethylallyl diphosphate + 2 Oxidized ferredoxin + H2O <=> 1-Hydroxy-2-methyl-2-butenyl 4-diphosphate + 2 Reduced ferredoxin + 2 H+ (R08210, EC 1.17.7.4). Catalysed by 4-hydroxy-3-methylbut-2-en-1-yl diphosphate reductase: NXY11_16575.
  trans,trans-Farnesyl diphosphate => di-trans,poly-cis-Undecaprenyl diphosphate. trans,trans-Farnesyl diphosphate + 8 Isopentenyl diphosphate <=> di-trans,poly-cis-Undecaprenyl diphosphate + 8 Diphosphate (R06447, EC 2.5.1.31). Catalysed by undecaprenyl diphosphate synthase: NXY11_16820.

This pathway is Terpenoid backbone biosynthesis - Parabacteroides faecis.
KEGG pathway pfai00900
Class: Metabolism > Metabolism of terpenoids and polyketides

Terpenoids, also known as isoprenoids, are a large class of natural products consisting of isoprene (C5) units. There are two biosynthetic pathways, the mevalonate pathway and the non-mevalonate pathway or the MEP/DOXP pathway, for the terpenoid building blocks: isopentenyl diphosphate (IPP) and dimethylallyl diphosphate (DMAPP). The action of prenyltransferases then generates higher-order building blocks: geranyl diphosphate (GPP), farsenyl diphosphate (FPP), and geranylgeranyl diphosphate (GGPP), which are the precursors of monoterpenoids (C10), sesquiterpenoids (C15), and diterpenoids (C20), respectively. Condensation of these building blocks gives rise to the precursors of sterols (C30) and carotenoids (C40). The MEP/DOXP pathway is absent in higher animals and fungi, but in green plants the MEP/DOXP and mevalonate pathways co-exist in separate cellular compartments. The MEP/DOXP pathway, operating in the plastids, is responsible for the formation of essential oil monoterpenes and linalyl acetate, some sesquiterpenes, diterpenes, and carotenoids and phytol. The mevalonate pathway, operating in the cytosol, gives rise to triterpenes, sterols, and most sesquiterpenes.
